Organism: Medicago truncatula
Source: MapMan bin assignment (PLAZA 5.0)

Genes assigned to this bin (3):
- Medtr2g104030
- Medtr3g087030
- Medtr6g471050

MapMan bin: Protein homeostasis > protein quality control > plastidial Hsp70 chaperone system > co-chaperone (Hsp40)
Identifier: 19.1.4.2
Parent bin: Protein homeostasis > protein quality control > plastidial Hsp70 chaperone system
